CTP biosynthesis via de novo pathway in Panacibacter ginsenosidivorans

Class: Pyrimidine metabolism. Proteins placed by automatic annotation (unreviewed entries).

Sub-pathway: UDP from UMP (UMPK route)
Step 1 of 1: UMP kinase (EC 2.7.4.22). Genes: pyrH (FRZ67_15770, A0A5B8VCM2)
  UMP + ATP = UDP + ADP [RHEA:24400]

Sub-pathway: CTP from UDP
Step 2 of 2: CTP synthase (glutamine hydrolyzing) (EC 6.3.4.2). Genes: pyrG (FRZ67_14105, A0A5B8VA32)
  UTP + L-glutamine + ATP + H2O = CTP + L-glutamate + ADP + phosphate + 2 H(+) [RHEA:26426]
  L-glutamine + H2O = L-glutamate + NH4(+) [RHEA:15889]
  UTP + NH4(+) + ATP = CTP + ADP + phosphate + 2 H(+) [RHEA:16597]
